Glycine biosynthesis in Cryobacterium mannosilyticum

Class: Amino-acid biosynthesis. Proteins placed by automatic annotation (unreviewed entries).

Sub-pathway: glycine from L-serine
Step 1 of 1: glycine hydroxymethyltransferase (EC 2.1.2.1). Genes: glyA (E3O32_02745, A0A4V3IDL4)
  (6R)-5,10-methylene-5,6,7,8-tetrahydrofolate + glycine + H2O = (6S)-5,6,7,8-tetrahydrofolate + L-serine [RHEA:15481]
